L-tryptophan biosynthesis in Secundilactobacillus odoratitofui DSM 19909 = JCM 15043

Class: Amino-acid biosynthesis. Proteins placed by automatic annotation (unreviewed entries).

Sub-pathway: L-tryptophan from chorismate
Step 2 of 5: anthranilate phosphoribosyltransferase (EC 2.4.2.18). Genes: trpD (FD04_GL000577, A0A0R1M083)
  N-(5-phospho-beta-D-ribosyl)anthranilate + diphosphate = 5-phospho-alpha-D-ribose 1-diphosphate + anthranilate [RHEA:11768]
Step 3 of 5: phosphoribosylanthranilate isomerase (EC 5.3.1.24). Genes: trpF (FD04_GL000579, A0A0R1LSW8)
  N-(5-phospho-beta-D-ribosyl)anthranilate = 1-(2-carboxyphenylamino)-1-deoxy-D-ribulose 5-phosphate [RHEA:21540]
Step 4 of 5: indole-3-glycerol-phosphate synthase (EC 4.1.1.48). Genes: trpC (FD04_GL000578, A0A0R1LSP0)
  1-(2-carboxyphenylamino)-1-deoxy-D-ribulose 5-phosphate + H(+) = (1S,2R)-1-C-(indol-3-yl)glycerol 3-phosphate + CO2 + H2O [RHEA:23476]
Step 5 of 5: tryptophan synthase (EC 4.2.1.20). Genes: trpA (FD04_GL000581, A0A0R1LTU4), trpB (FD04_GL000580, A0A0R1M4S2)
  (1S,2R)-1-C-(indol-3-yl)glycerol 3-phosphate + L-serine = D-glyceraldehyde 3-phosphate + L-tryptophan + H2O [RHEA:10532]
